A KEGG organism pathway
Organism: Lagenorhynchus albirostris (white-beaked dolphin) (Eukaryotes > Animals > Mammals > Artiodactyla)
Genes are placed on KEGG's reference pathway by orthology. The organism may not use every step.

[Interactions and regulation (reference wiring, genes placed by orthology)]
  BGC 945 inhibits TYMS.
  Plevitrexed (INN) inhibits TYMS.
  Talotrexin ammonium (USAN) inhibits DHFR.
  Trimetrexate (USAN/INN) inhibits DHFR.
  CHUK/IKBKB/IKBKG indirectly activates NFKB1/RELA.
  NFKB1/RELA induces expression of TNF, IL1B and IL6.

[Genes]
  DHFR (132516924): dihydrofolate reductase isoform X1 [K00287; EC 1.5.1.3]
  MTR (132506908): 5-methyltetrahydrofolate--homocysteine methyltransferase [K00548; EC 2.1.1.13]
  TYMS (132532269): thymidylate synthase [K00560; EC 2.1.1.45]
  SHMT1 (132511763): glycine hydroxymethyltransferase [K00600; EC 2.1.2.1]
  SHMT2 (132529389): glycine hydroxymethyltransferase [K00600; EC 2.1.2.1]
  ATIC (132522119): phosphoribosylaminoimidazolecarboxamide formyltransferase / IMP cyclohydrolase [K00602; EC 2.1.2.3, 3.5.4.10]
  GGH (132507829): gamma-glutamyl hydrolase [K01307; EC 3.4.19.9]
  FPGS (132523337): folylpolyglutamate synthase [K01930; EC 6.3.2.17]
  NFKB1 (132519670): nuclear factor NF-kappa-B p105 subunit [K02580]
  TNF (132528203): tumor necrosis factor superfamily, member 2 [K03156]
  CHUK (132507048): inhibitor of nuclear factor kappa-B kinase subunit alpha [K04467; EC 2.7.11.10]
  IL1B (132531226): interleukin 1 beta [K04519]
  RELA (132525632): transcription factor p65 [K04735]
  IL6 (132524295): interleukin 6 [K05405]
  ABCC1 (132506461): ATP-binding cassette, subfamily C (CFTR/MRP), member 1 [K05665; EC 7.6.2.3]
  ABCC2 (132506758): ATP-binding cassette, subfamily C (CFTR/MRP), member 2 [K05666]
  ABCC3 (132510635): ATP-binding cassette, subfamily C (CFTR/MRP), member 3 [K05667]
  ABCC5 (132521032): ATP-binding cassette, subfamily C (CFTR/MRP), member 5 [K05668]
  ABCC4 (132508546): ATP-binding cassette, subfamily C (CFTR/MRP), member 4 [K05673]
  132508733: ATP-binding cassette, subfamily C (CFTR/MRP), member 4 [K05673]
  132513410: ATP-binding cassette, subfamily G (WHITE), member 2 [K05681]
  ABCG2 (132519633): ATP-binding cassette, subfamily G (WHITE), member 2 [K05681]
  IKBKB (132512776): inhibitor of nuclear factor kappa-B kinase subunit beta [K07209; EC 2.7.11.10]
  IKBKG (132513395): inhibitor of nuclear factor kappa-B kinase subunit gamma [K07210]
  GART (132521312): phosphoribosylamine--glycine ligase / phosphoribosylglycinamide formyltransferase / phosphoribosylformylglycinamidine cyclo-ligase [K11787; EC 6.3.4.13, 2.1.2.2, 6.3.3.1]
  SLC19A1 (132521389): solute carrier family 19 (folate transporter), member 1 [K14609]
  SLC46A1 (132511248): MFS transporter, PCFT/HCP family, solute carrier family 46 (folate transporter), member 1 [K14613]
  MTHFR (132515228): methylenetetrahydrofolate reductase (NADPH) [K25004; EC 1.5.1.53]

Name of this pathway: Antifolate resistance - Lagenorhynchus albirostris (white-beaked dolphin)
KEGG pathway lalb01523
Class: Human Diseases > Drug resistance: antineoplastic
